Plant polysaccharide degradation in Mobiluncus curtisii ATCC 51333
Subsystem of AGORA2 Mobiluncus curtisii ATCC 51333, a genome-scale metabolic model of Mobiluncus curtisii ATCC 51333, version 2.01. It holds 5 reactions and 3 genes.
Reactions are grouped by the subsystem they have in other AGORA2 strains.

reaction | equation | compartment | EC | gene rule | PMID
ABGAFT: UDP-apiose:apigenin 7-O-beta-D-glucoside 2-O-beta-D-apiofuranosyltransferase | Apigenin 7-O-beta-D-glucoside + UDP-apiose <-> Apigenin 7-O-[beta-D-apiosyl-(1->2)-beta-D-glucoside] + H+ + UDP | cytoplasm | - | HMPREF0388_RS04890 | -
GALS3: a-galactosidase (melibiose) | H2O + Melibiose -> D-Galactose + D-glucose | cytoplasm | 3.2.1.22 | HMPREF0388_RS07770 or WP_004009981.1 | -
STYSGH: a-galactosidase (stachyose) | H2O + Stachyose <-> D-Galactose + Raffinose | cytoplasm | 3.2.1.22 | WP_004009981.1 or HMPREF0388_RS07770 | -
RAFGH: Raffinose galactohydrolase | H2O + Raffinose -> D-Galactose + Sucrose | cytoplasm | 3.2.1.22 | WP_004009981.1 or HMPREF0388_RS07770 | -
SUCR: sucrose hydrolyzing enzyme | H2O + Sucrose -> D-Fructose + D-glucose | cytoplasm | 3.2.1.26 | - | -